Organism: Lolium perenne
Source: MapMan bin assignment (PLAZA 5.0)

Genes assigned to this bin (2):
- V3.Lp_chr7_0.1G2352
- V3.Lp_chr7_0.1G11392

MapMan bin: Photosynthesis > photophosphorylation > photosystem II > repair and reassembly cycle > protease (FtsH2/8)
Identifier: 1.1.1.4.2
Parent bin: Photosynthesis > photophosphorylation > photosystem II > repair and reassembly cycle
